Phytoene biosynthesis in Corynebacterium callunae DSM 20147

Class: Carotenoid biosynthesis. Proteins placed by automatic annotation (unreviewed entries).

Other members. Genes: H924_00325 (M1UCG2)
